Organism: Ananas comosus
Source: MapMan bin assignment (PLAZA 5.0)

Subgroup 1 (6):
LOC109704723, LOC109709105, LOC109711526, LOC109711770, LOC109713304, LOC109720904

Subgroup 2 (6):
Aco010443, Aco011447, Aco011650, Aco028210, LOC109708670, LOC109712357

Subgroup 3 (2):
- Aco004278
- Aco013131

Subgroup 4 (1):
- Aco019820

Subgroup 5 (5):
- Aco017069
- LOC109725484 (subtilisin-like protease SBT5.3)
- Aco022157
- Aco005604
- Aco023142

Subgroup 6 (1):
- LOC109718363 (subtilisin-like protease SBT6.1)

Subgroup 7 (1):
Aco012032

MapMan bin: Protein homeostasis > proteolysis > serine-type peptidase activities > S8-class protease (subtilisin) families
Identifier: 19.4.2.1
Parent bin: Protein homeostasis > proteolysis > serine-type peptidase activities
Child terms with annotated genes: Protein homeostasis > proteolysis > serine-type peptidase activities > S8-class protease (subtilisin) families > protease (SBT1) (6); Protein homeostasis > proteolysis > serine-type peptidase activities > S8-class protease (subtilisin) families > protease (SBT2) (6); Protein homeostasis > proteolysis > serine-type peptidase activities > S8-class protease (subtilisin) families > protease (SBT3) (2); Protein homeostasis > proteolysis > serine-type peptidase activities > S8-class protease (subtilisin) families > protease (SBT4) (1); Protein homeostasis > proteolysis > serine-type peptidase activities > S8-class protease (subtilisin) families > protease (SBT5) (5); Protein homeostasis > proteolysis > serine-type peptidase activities > S8-class protease (subtilisin) families > protease (SBT6.1) (1); Protein homeostasis > proteolysis > serine-type peptidase activities > S8-class protease (subtilisin) families > protease (SBT6.2) (1)
